# Inositol phosphate metabolism - Halichoeres trimaculatus (threespot wrasse)
KEGG pathway htc00562
Organism: Halichoeres trimaculatus (threespot wrasse) (Eukaryotes > Animals > Fishes > other Teleostei)
Genes are placed on KEGG's reference pathway by orthology. The organism may not use every step.
Only part of this genome's gene assignments is listed here.
Class: Metabolism > Carbohydrate metabolism

Inositol phosphate metabolism, PI=> PIP2 => Ins(1,4,5)P3 => Ins(1,3,4,5)P4 (module M00130, complete in this genome)
(1) 1-Phosphatidyl-D-myo-inositol => 1-Phosphatidyl-1D-myo-inositol 4-phosphate. ATP + 1-Phosphatidyl-D-myo-inositol <=> ADP + 1-Phosphatidyl-1D-myo-inositol 4-phosphate (R03361, EC 2.7.1.67). Catalysed by phosphatidylinositol 4-kinase A: pi4kab (141790124), pi4kaa (141805186); phosphatidylinositol 4-kinase B: pi4kb (141801191), 141802819.
(2) 1-Phosphatidyl-1D-myo-inositol 4-phosphate => 1-Phosphatidyl-D-myo-inositol 4,5-bisphosphate. ATP + 1-Phosphatidyl-1D-myo-inositol 4-phosphate <=> ADP + 1-Phosphatidyl-D-myo-inositol 4,5-bisphosphate (R03469, EC 2.7.1.68). Catalysed by 1-phosphatidylinositol-4-phosphate 5-kinase: pip5k1ca (141788895), pip5k1bb (141789882), pip5k1ab (141800775), 141802916, 141804616, pip5k1ba (141805457); phosphatidylinositol-4-phosphate 5-kinase-like protein 1: 141790856, pip5kl1 (141805740).
(3) 1-Phosphatidyl-D-myo-inositol 4,5-bisphosphate => D-myo-Inositol 1,4,5-trisphosphate. 1-Phosphatidyl-D-myo-inositol 4,5-bisphosphate + H2O <=> D-myo-Inositol 1,4,5-trisphosphate + 1,2-Diacyl-sn-glycerol (R03435, EC 3.1.4.11). Catalysed by phosphatidylinositol phospholipase C, gamma-1: 141788695, plcg1 (141799015); phosphatidylinositol phospholipase C, delta: plcd3b (141784671), plcd4a (141786108), 141804766, plcd1a (141807346), plcd4b (141807944), plcd3a (141809229); phosphatidylinositol phospholipase C, beta: 141794781, plcb4b (141801558), plcb1l (141801775), plcb2 (141806098), plcb3 (141811298); phosphatidylinositol phospholipase C, gamma-2: 141797099; phosphatidylinositol phospholipase C, epsilon: plce1 (141785270); phosphatidylinositol phospholipase C, zeta: 141796775; phosphatidylinositol phospholipase C, eta: plch2b (141794671), plch1 (141797488), plch2a (141798950).
(4) D-myo-Inositol 1,4,5-trisphosphate => 1D-myo-Inositol 1,3,4,5-tetrakisphosphate. ATP + D-myo-Inositol 1,4,5-trisphosphate <=> ADP + 1D-myo-Inositol 1,3,4,5-tetrakisphosphate (R03433, EC 2.7.1.127). Catalysed by 1D-myo-inositol-triphosphate 3-kinase: itpkcb (141797620), 141801877, itpka (141806689).

Inositol phosphate metabolism, Ins(1,3,4)P3 => phytate (module M00132, complete in this genome)
(1) 1D-myo-Inositol 1,3,4-trisphosphate => 1D-myo-Inositol 1,3,4,6-tetrakisphosphate. Reaction R03429.
(2) 1D-myo-Inositol 1,3,4,6-tetrakisphosphate => 1D-myo-Inositol 1,3,4,5,6-pentakisphosphate. ATP + 1D-myo-Inositol 1,3,4,6-tetrakisphosphate <=> ADP + 1D-myo-Inositol 1,3,4,5,6-pentakisphosphate (R03478, EC 2.7.1.140). Catalysed by inositol-polyphosphate multikinase: ipmkb (141784711).
(3) 1D-myo-Inositol 1,3,4,5,6-pentakisphosphate => Phytic acid. Phytic acid + ADP <=> 1D-myo-Inositol 1,3,4,5,6-pentakisphosphate + ATP (R05202, EC 2.7.1.158). Catalysed by inositol-pentakisphosphate 2-kinase: ippk (141793250).

Inositol phosphate metabolism, Ins(1,3,4,5)P4 => Ins(1,3,4)P3 => myo-inositol (module M00131, partly present)
(1) 1D-myo-Inositol 1,3,4,5-tetrakisphosphate => 1D-myo-Inositol 1,3,4-trisphosphate. 1D-myo-Inositol 1,3,4,5-tetrakisphosphate + H2O <=> 1D-myo-Inositol 1,3,4-trisphosphate + Orthophosphate (R03430, EC 3.1.3.56). Catalysed by inositol polyphosphate 5-phosphatase INPP5J/K: inpp5jb (141789807), inpp5kb (141791969), 141797759, inpp5ja (141805623).
(2) 1D-myo-Inositol 1,3,4-trisphosphate => D-myo-Inositol 3,4-bisphosphate. 1D-myo-Inositol 1,3,4-trisphosphate + H2O <=> D-myo-Inositol 3,4-bisphosphate + Orthophosphate (R03427, EC 3.1.3.57). Catalysed by inositol polyphosphate 1-phosphatase: inpp1 (141788656).
(3) D-myo-Inositol 3,4-bisphosphate => 1D-myo-Inositol 3-phosphate. D-myo-Inositol 3,4-bisphosphate + H2O <=> 1D-myo-Inositol 3-phosphate + Orthophosphate (R04372, EC 3.1.3.66). Catalysed by inositol polyphosphate-4-phosphatase: 141785779, inpp4b (141802959), inpp4aa (141808577).
(4) 1D-myo-Inositol 3-phosphate => myo-Inositol. 1D-myo-Inositol 3-phosphate + H2O <=> myo-Inositol + Orthophosphate (R01187, EC 3.1.3.25). Catalysed by myo-inositol-1(or 4)-monophosphatase: 141804818.

Further reactions
1-Phosphatidyl-D-myo-inositol => Inositol 1-phosphate. 1-Phosphatidyl-D-myo-inositol + H2O <=> Inositol 1-phosphate + 1,2-Diacyl-sn-glycerol (R03332, EC 3.1.4.11, 4.6.1.13). Catalysed by phosphatidylinositol phospholipase C, gamma-1: 141788695, plcg1; 1-phosphatidylinositol phosphodiesterase: 141803151; phosphatidylinositol phospholipase C, delta: plcd3b, plcd4a, 141804766, plcd1a, plcd4b, plcd3a; phosphatidylinositol phospholipase C, beta: 141794781, plcb4b, plcb1l, plcb2, plcb3; phosphatidylinositol phospholipase C, gamma-2: 141797099; phosphatidylinositol phospholipase C, epsilon: plce1; phosphatidylinositol phospholipase C, zeta: 141796775; phosphatidylinositol phospholipase C, eta: plch2b, plch1, plch2a.
Inositol 1-phosphate => myo-Inositol. Inositol 1-phosphate + H2O <=> myo-Inositol + Orthophosphate (R01185, EC 3.1.3.25). Catalysed by myo-inositol-1(or 4)-monophosphatase: 141804818.
3-Oxopropanoate => Acetyl-CoA. 3-Oxopropanoate + CoA + NAD+ <=> Acetyl-CoA + CO2 + NADH + H+ (R00705, EC 1.2.1.18, 1.2.1.27). Catalysed by malonate-semialdehyde dehydrogenase (acetylating) / methylmalonate-semialdehyde dehydrogenase: 141801848, aldh6a1 (141806384).
3-Oxopropanoate => Acetyl-CoA. 3-Oxopropanoate + CoA + NADP+ <=> Acetyl-CoA + CO2 + NADPH + H+ (R00706, EC 1.2.1.18). Catalysed by malonate-semialdehyde dehydrogenase (acetylating) / methylmalonate-semialdehyde dehydrogenase: 141801848, aldh6a1.
Glycerone phosphate => D-Glyceraldehyde 3-phosphate. D-Glyceraldehyde 3-phosphate <=> Glycerone phosphate (R01015, EC 5.3.1.1). Catalysed by triosephosphate isomerase (TIM): tpi1b (141800733), tpi1a (141803590).
myo-Inositol => D-Glucuronate. myo-Inositol + Oxygen <=> D-Glucuronate + H2O (R01184, EC 1.13.99.1). Catalysed by inositol oxygenase: miox (141796744).
myo-Inositol => 1-Phosphatidyl-D-myo-inositol. CDP-diacylglycerol + myo-Inositol <=> CMP + 1-Phosphatidyl-D-myo-inositol (R01802, EC 2.7.8.11). Catalysed by CDP-diacylglycerol--inositol 3-phosphatidyltransferase: cdipt (141809347).
1-Phosphatidyl-D-myo-inositol => 1-Phosphatidyl-1D-myo-inositol 3-phosphate. ATP + 1-Phosphatidyl-D-myo-inositol <=> ADP + 1-Phosphatidyl-1D-myo-inositol 3-phosphate (R03362, EC 2.7.1.137, 2.7.1.154). Catalysed by phosphatidylinositol 3-kinase: pik3c3 (141784361); phosphatidylinositol-4-phosphate 3-kinase: pik3c2b (141788537), pik3c2a (141796084), pik3c2g (141796774).
1-Phosphatidyl-1D-myo-inositol 3-phosphate => 1-Phosphatidyl-D-myo-inositol. 1-Phosphatidyl-1D-myo-inositol 3-phosphate + H2O <=> 1-Phosphatidyl-D-myo-inositol + Orthophosphate (R03363, EC 3.1.3.64, 3.1.3.67). Catalysed by myotubularin: mtm1 (141811330); phosphatidylinositol-3,4,5-trisphosphate 3-phosphatase and dual-specificity protein phosphatase PTEN: ptenb (141785035), 141795199.
Phosphatidylinositol-3,4,5-trisphosphate => 1-Phosphatidyl-D-myo-inositol 4,5-bisphosphate. Phosphatidylinositol-3,4,5-trisphosphate + H2O <=> 1-Phosphatidyl-D-myo-inositol 4,5-bisphosphate + Orthophosphate (R04513, EC 3.1.3.67). Catalysed by phosphatidylinositol-3,4,5-trisphosphate 3-phosphatase and dual-specificity protein phosphatase PTEN: ptenb, 141795199.
1-Phosphatidyl-D-myo-inositol 4,5-bisphosphate => 1-Phosphatidyl-1D-myo-inositol 4-phosphate. 1-Phosphatidyl-D-myo-inositol 4,5-bisphosphate + H2O <=> 1-Phosphatidyl-1D-myo-inositol 4-phosphate + Orthophosphate (R04404, EC 3.1.3.36). Catalysed by inositol polyphosphate 5-phosphatase INPP5B/F: ocrl (141793393), inpp5b (141800270); inositol polyphosphate 5-phosphatase INPP5E: inpp5e (141789831); synaptojanin: synj1 (141791326).
1-Phosphatidyl-1D-myo-inositol 4-phosphate => 1-Phosphatidyl-1D-myo-inositol 3,4-bisphosphate. ATP + 1-Phosphatidyl-1D-myo-inositol 4-phosphate <=> ADP + 1-Phosphatidyl-1D-myo-inositol 3,4-bisphosphate (R05795, EC 2.7.1.154). Catalysed by phosphatidylinositol-4-phosphate 3-kinase: pik3c2b, pik3c2a, pik3c2g.
1-Phosphatidyl-1D-myo-inositol 3,4-bisphosphate => 1-Phosphatidyl-1D-myo-inositol 3-phosphate. 1-Phosphatidyl-1D-myo-inositol 3,4-bisphosphate + H2O <=> 1-Phosphatidyl-1D-myo-inositol 3-phosphate + Orthophosphate (R07299, EC 3.1.3.66). Catalysed by inositol polyphosphate-4-phosphatase: 141785779, inpp4b, inpp4aa.
1-Phosphatidyl-1D-myo-inositol 3-phosphate => 1-Phosphatidyl-1D-myo-inositol 3,5-bisphosphate. ATP + 1-Phosphatidyl-1D-myo-inositol 3-phosphate <=> ADP + 1-Phosphatidyl-1D-myo-inositol 3,5-bisphosphate (R05802, EC 2.7.1.150). Catalysed by 1-phosphatidylinositol-3-phosphate 5-kinase: pikfyve (141808222).
1-Phosphatidyl-1D-myo-inositol 3,5-bisphosphate => 1-Phosphatidyl-1D-myo-inositol 5-phosphate. 1-Phosphatidyl-1D-myo-inositol 3,5-bisphosphate + H2O <=> 1-Phosphatidyl-1D-myo-inositol 5-phosphate + Orthophosphate (R10928, EC 3.1.3.95). Catalysed by myotubularin: mtm1; myotubularin-related protein 1/2: mtmr1a (141784427), mtmr2 (141792093); myotubularin-related protein 3/4: mtmr3 (141790113), mtmr4 (141791442); myotubularin-related protein 6/7/8: mtmr7a (141793078), mtmr7b (141801569), mtmr6 (141807650); myotubularin-related protein 14: mtmr14 (141791070).
1-Phosphatidyl-1D-myo-inositol 5-phosphate => 1-Phosphatidyl-D-myo-inositol 4,5-bisphosphate. ATP + 1-Phosphatidyl-1D-myo-inositol 5-phosphate <=> ADP + 1-Phosphatidyl-D-myo-inositol 4,5-bisphosphate (R05803, EC 2.7.1.149). Catalysed by 1-phosphatidylinositol-5-phosphate 4-kinase: 141792169, pip4k2ca (141800065), pip4k2aa (141807343), 141807535.
1-Phosphatidyl-D-myo-inositol 4,5-bisphosphate => Phosphatidylinositol-3,4,5-trisphosphate. ATP + 1-Phosphatidyl-D-myo-inositol 4,5-bisphosphate <=> ADP + Phosphatidylinositol-3,4,5-trisphosphate (R04545, EC 2.7.1.153). Catalysed by phosphatidylinositol-4,5-bisphosphate 3-kinase catalytic subunit alpha/beta/delta: pik3ca (141788832), pik3cb (141797745), pik3cd (141799041), 141804119, 141811081; phosphatidylinositol-4,5-bisphosphate 3-kinase catalytic subunit gamma: 141798984, pik3cg (141810841).
Phosphatidylinositol-3,4,5-trisphosphate => 1-Phosphatidyl-1D-myo-inositol 3,4-bisphosphate. Phosphatidylinositol-3,4,5-trisphosphate + H2O <=> 1-Phosphatidyl-1D-myo-inositol 3,4-bisphosphate + Orthophosphate (R09827, EC 3.1.3.36, 3.1.3.86). Catalysed by inositol polyphosphate 5-phosphatase INPP5B/F: ocrl, inpp5b; phosphatidylinositol-3,4,5-trisphosphate 5-phosphatase 1: inpp5d (141788901); phosphatidylinositol-3,4,5-trisphosphate 5-phosphatase 2: inppl1b (141793208), inppl1a (141797588); inositol polyphosphate 5-phosphatase INPP5E: inpp5e; synaptojanin: synj1.
1-Phosphatidyl-1D-myo-inositol 3,5-bisphosphate => 1-Phosphatidyl-1D-myo-inositol 3-phosphate. 1-Phosphatidyl-1D-myo-inositol 3,5-bisphosphate + H2O <=> 1-Phosphatidyl-1D-myo-inositol 3-phosphate + Orthophosphate (R12124, EC 3.1.3.-). Catalysed by phosphatidylinositol 3,5-bisphosphate 5-phosphatase: fig4a (141801868).
1-Phosphatidyl-1D-myo-inositol 4-phosphate => 1-Phosphatidyl-D-myo-inositol. 1-Phosphatidyl-1D-myo-inositol 4-phosphate + H2O <=> 1-Phosphatidyl-D-myo-inositol + Orthophosphate (R11680, EC 3.1.3.-). Catalysed by phosphatidylinositol 4-phosphatase: sacm1lb (141801181), sacm1la (141802888); phosphatidylinositol 4-phosphatase: inpp5f (141794905).
D-myo-Inositol 1,4,5-trisphosphate => 1D-myo-Inositol 1,4-bisphosphate. D-myo-Inositol 1,4,5-trisphosphate + H2O <=> 1D-myo-Inositol 1,4-bisphosphate + Orthophosphate (R03394, EC 3.1.3.56). Catalysed by inositol polyphosphate 5-phosphatase INPP5J/K: inpp5jb, inpp5kb, 141797759, inpp5ja.
1D-myo-Inositol 1,4-bisphosphate => myo-Inositol 4-phosphate. 1D-myo-Inositol 1,4-bisphosphate + H2O <=> myo-Inositol 4-phosphate + Orthophosphate (R03393, EC 3.1.3.57). Catalysed by inositol polyphosphate 1-phosphatase: inpp1.
myo-Inositol 4-phosphate => myo-Inositol. myo-Inositol 4-phosphate + H2O <=> myo-Inositol + Orthophosphate (R01186, EC 3.1.3.25). Catalysed by myo-inositol-1(or 4)-monophosphatase: 141804818.
D-myo-Inositol 1,4,5-trisphosphate => 1D-myo-Inositol 1,4,5,6-tetrakisphosphate. ATP + D-myo-Inositol 1,4,5-trisphosphate <=> ADP + 1D-myo-Inositol 1,4,5,6-tetrakisphosphate (R05800, EC 2.7.1.151). Catalysed by inositol-polyphosphate multikinase: ipmkb.
1D-myo-Inositol 1,4,5,6-tetrakisphosphate => 1D-myo-Inositol 1,3,4,5,6-pentakisphosphate. ATP + 1D-myo-Inositol 1,4,5,6-tetrakisphosphate <=> ADP + 1D-myo-Inositol 1,3,4,5,6-pentakisphosphate (R05801, EC 2.7.1.151). Catalysed by inositol-polyphosphate multikinase: ipmkb.
1D-myo-Inositol 1,3,4,5-tetrakisphosphate => D-myo-Inositol 1,4,5-trisphosphate. 1D-myo-Inositol 1,3,4,5-tetrakisphosphate + H2O <=> D-myo-Inositol 1,4,5-trisphosphate + Orthophosphate (R03434, EC 3.1.3.62). Catalysed by multiple inositol-polyphosphate phosphatase / 2,3-bisphosphoglycerate 3-phosphatase: minpp1b (141785099), 141794730, minpp1a (141794980).
Phytic acid => 1-Diphosinositol pentakisphosphate. ATP + Phytic acid <=> ADP + 1-Diphosinositol pentakisphosphate (R05799, EC 2.7.4.24). Catalysed by inositol-hexakisphosphate/diphosphoinositol-pentakisphosphate 1-kinase: ppip5k1a (141787443), 141796902.
5-PP-InsP5 => 1D-myo-Inositol 1,5-bis(diphosphate) 2,3,4,6-tetrakisphosphate. ATP + 5-PP-InsP5 <=> ADP + 1D-myo-Inositol 1,5-bis(diphosphate) 2,3,4,6-tetrakisphosphate (R08964, EC 2.7.4.24). Catalysed by inositol-hexakisphosphate/diphosphoinositol-pentakisphosphate 1-kinase: ppip5k1a, 141796902.
D-myo-Inositol 1,3-bisphosphate => Inositol 1-phosphate. D-myo-Inositol 1,3-bisphosphate + H2O <=> Inositol 1-phosphate + Orthophosphate (R03330, EC 3.1.3.64). Catalysed by myotubularin: mtm1.
D-Glucose 6-phosphate <=> 1D-myo-Inositol 3-phosphate (R07324, EC 5.5.1.4). Catalysed by myo-inositol-1-phosphate synthase: 141806069.

Modules complete in this genome
Inositol phosphate metabolism, PI=> PIP2 => Ins(1,4,5)P3 => Ins(1,3,4,5)P4 (M00130)
Inositol phosphate metabolism, Ins(1,3,4)P3 => phytate (M00132)
